Organism: Daucus carota
Source: MapMan bin assignment (PLAZA 5.0)

Regulation (27):
DCAR_004178, DCAR_006116, DCAR_006122, DCAR_007254, DCAR_008114, DCAR_008117, DCAR_010015, DCAR_010766, DCAR_010767, DCAR_010769, DCAR_010770, DCAR_011136, DCAR_014717, DCAR_019207, DCAR_020106, DCAR_020561, DCAR_020568, DCAR_020569, DCAR_021193, DCAR_021526, DCAR_021919, DCAR_022520, DCAR_022765, DCAR_022957, DCAR_023640,
DCAR_025840, DCAR_025842

Chelation-based strategy (22):
DCAR_000954, DCAR_002568, DCAR_002569, DCAR_003384, DCAR_006542, DCAR_008963, DCAR_013733, DCAR_013744, DCAR_014496, DCAR_020117, DCAR_020351, DCAR_021806, DCAR_021807, DCAR_021808, DCAR_023444, DCAR_023451, DCAR_026907, DCAR_027837, DCAR_027839, DCAR_027846, DCAR_029351, DCAR_030390

Storage (8):
DCAR_024802, DCAR_001641, DCAR_023568, DCAR_011843, DCAR_028879, DCAR_024000, DCAR_021989, DCAR_006901

Long-distance transport (8):
DCAR_002071 DCAR_003211 DCAR_006344 DCAR_013896 DCAR_022401 DCAR_022402 DCAR_022821 DCAR_023991

MapMan bin: Nutrient uptake > metal homeostasis > iron
Identifier: 25.4.2
Parent bin: Nutrient uptake > metal homeostasis
Child terms with annotated genes: Nutrient uptake > metal homeostasis > iron > regulation (27); Nutrient uptake > metal homeostasis > iron > chelation-based strategy uptake (22); Nutrient uptake > metal homeostasis > iron > iron storage (8); Nutrient uptake > metal homeostasis > iron > long-distance iron transport (8)
